Galactose metabolism in Pusillimonas minor

Class: Carbohydrate metabolism. Proteins placed by automatic annotation (unreviewed entries).

Member: UDP-glucose 4-epimerase (EC 5.1.3.2). Genes: galE (GTU67_03130, A0A842HKT9)
  UDP-alpha-D-glucose = UDP-alpha-D-galactose [RHEA:22168]
